One subsystem of Brevinema_sp__NWS_MAG_00003__testmultiplegenomes_RAST_fbamodel_SEED_model (TheMEMOLab/SalmonMicrobialGenomeAtlas_SMGA), a genome-scale metabolic model of Brevinema sp.: 5 reactions and 5 genes.
The model file names no subsystems; reactions are grouped by the subsystem or pathway that their identifiers have in BiGG, VMH, KEGG or MetaCyc, so a group may be only a fragment of its pathway.

1. Methylthioadenosine methylthioribohydrolase, EC 3.2.2.16, 3.2.2.9
   H2O + 5-Methylthioadenosine ⇌ Adenine + 5-Methylthio-D-ribose  (cytosol_0)
   Genes: Brevinema_sp._NWS_MAG_00003__testmultiplegenomes.RAST.CDS.404 and Brevinema_sp._NWS_MAG_00003__testmultiplegenomes.RAST.CDS.404

2. S-Adenosyl-L-homocysteine homocysteinylribohydrolase, EC 3.2.2.9
   H2O + S-Adenosyl-homocysteine ⇌ Adenine + S-Ribosylhomocysteine  (cytosol_0)
   Genes: Brevinema_sp._NWS_MAG_00003__testmultiplegenomes.RAST.CDS.404

3. ATP L methionine S adenosyltransferase, EC 2.5.1.6
   H2O + ATP + L-Methionine → Phosphate + PPi + S-Adenosyl-L-methionine + H+  (cytosol_0)
   Genes: Brevinema_sp._NWS_MAG_00003__testmultiplegenomes.RAST.CDS.690

4. L-Cysteine:2-oxoglutarate aminotransferase, EC 2.6.1.1, 2.6.1.3
   2-Oxoglutarate + L-Cysteine ⇌ L-Glutamate + Mercaptopyruvate  (cytosol_0)
   Genes: Brevinema_sp._NWS_MAG_00003__testmultiplegenomes.RAST.CDS.927 or Brevinema_sp._NWS_MAG_00003__testmultiplegenomes.RAST.CDS.81

5. L-methionine:oxidized-thioredoxin S-oxidoreductase, EC 1.8.4.13, 1.8.4.14
   H2O + L-Methionine + trdox ⇌ L-Methionine S-oxide + trdrd  (cytosol_0)
   Genes: Brevinema_sp._NWS_MAG_00003__testmultiplegenomes.RAST.CDS.552

Genes: Brevinema_sp._NWS_MAG_00003__testmultiplegenomes.RAST.CDS.404, Brevinema_sp._NWS_MAG_00003__testmultiplegenomes.RAST.CDS.690, Brevinema_sp._NWS_MAG_00003__testmultiplegenomes.RAST.CDS.927, Brevinema_sp._NWS_MAG_00003__testmultiplegenomes.RAST.CDS.81, Brevinema_sp._NWS_MAG_00003__testmultiplegenomes.RAST.CDS.552

Subsystem: Cysteine and methionine metabolism